# beta-Alanine metabolism - Prochlorococcus marinus MIT 9303
KEGG pathway pmf00410
Organism: Prochlorococcus marinus MIT 9303 (Prokaryotes > Bacteria > Cyanobacteriota > Prochlorococcus)
Genes are placed on KEGG's reference pathway by orthology. The organism may not use every step.
Class: Metabolism > Metabolism of other amino acids

## Reactions
beta-Alanine => Pantothenate. ATP + (R)-Pantoate + beta-Alanine <=> AMP + Diphosphate + Pantothenate (R02473, EC 6.3.2.1). Catalysed by pantoate ligase / CMP/dCMP kinase: panC (P9303_22471).
L-Aspartate => beta-Alanine. L-Aspartate <=> beta-Alanine + CO2 (R00489, EC 4.1.1.15). Catalysed by glutamate decarboxylase: P9303_18041.
3-Aminopropanal => beta-Alanine. 3-Aminopropanal + NAD+ + H2O <=> beta-Alanine + NADH + H+ (R00904, EC 1.2.1.3). Catalysed by aldehyde dehydrogenase (NAD+): P9303_21711.
4-Aminobutyraldehyde => 4-Aminobutanoate. 4-Aminobutyraldehyde + NAD+ + H2O <=> 4-Aminobutanoate + NADH + H+ (R02549, EC 1.2.1.3). Catalysed by aldehyde dehydrogenase (NAD+): P9303_21711.
